Protein lipoylation via endogenous pathway in Aquilegia coerulea

Class: Protein modification. Proteins placed by automatic annotation (unreviewed entries).

Sub-pathway: protein N(6)-(lipoyl)lysine from octanoyl-[acyl-carrier-protein]
Step 2 of 2: lipoyl synthase (EC 2.8.1.8). Genes: LIP1P (AQUCO_04200128v1, A0A2G5CPD5)
  [[Fe-S] cluster scaffold protein carrying a second [4Fe-4S](2+) cluster] + N(6)-octanoyl-L-lysyl-[protein] + 2 oxidized [2Fe-2S]-[ferredoxin] + 2 S-adenosyl-L-methionine + 4 H(+) = [[Fe-S] cluster scaffold protein] + N(6)-[(R)-dihydrolipoyl]-L-lysyl-[protein] + 4 Fe(3+) + 2 hydrogen sulfide + 2 5'-deoxyadenosine + 2 L-methionine + 2 reduced [2Fe-2S]-[ferredoxin] [RHEA:16585]

Not placed at a step:
Other members. Genes: AQUCO_02500243v1 (A0A2G5DB06), AQUCO_01000365v1 (A0A2G5E9J0)
